Organism: Lotus japonicus
Source: MapMan bin assignment (PLAZA 5.0)

Genes assigned to this bin (1):
- Lj2g0011631

MapMan bin: RNA processing > RNA surveillance > mRNA deadenylation-dependent decay > mRNA decapping complex > hydrolase component DCP2
Identifier: 16.4.2.2.2
Parent bin: RNA processing > RNA surveillance > mRNA deadenylation-dependent decay > mRNA decapping complex
